Cofactor and Prosthetic Group Biosynthesis in Brachyspira murdochii DSM 12563
Subsystem of EMBL GEMs Brachyspira murdochii DSM 12563, a genome-scale metabolic model of Brachyspira murdochii DSM 12563. It holds 79 reactions and 49 genes.
The model file names no subsystems; reactions are grouped by the subsystem or pathway that their identifiers have in BiGG, VMH, KEGG or MetaCyc, so a group may be only a fragment of its pathway.

1. 4-aminobenzoate synthase, EC 4.1.3.38
   4-amino-4-deoxychorismate -> 4-Aminobenzoate + H+ + Pyruvate  (cytosol)
   Genes: WP_013113013.1

2. 1-deoxy-D-xylulose 5-phosphate synthase, EC 2.2.1.7
   Glyceraldehyde 3-phosphate + H+ + Pyruvate -> CO2 + 1-deoxy-D-xylulose 5-phosphate  (cytosol)
   Genes: WP_013115010.1

3. 1-deoxy-D-xylulose reductoisomerase, EC 1.1.1.267
   1-deoxy-D-xylulose 5-phosphate + H+ + NADPH -> 2-C-methyl-D-erythritol 4-phosphate + NADP+  (cytosol)
   Genes: WP_013112643.1

4. 2-C-methyl-D-erythritol 4-phosphate cytidylyltransferase, EC 2.7.7.60
   2-C-methyl-D-erythritol 4-phosphate + CTP + H+ -> 4-(cytidine 5'-diphospho)-2-C-methyl-D-erythritol + Diphosphate  (cytosol)
   Genes: WP_013113605.1

5. 4-(cytidine 5'-diphospho)-2-C-methyl-D-erythritol kinase, EC 2.7.1.148
   4-(cytidine 5'-diphospho)-2-C-methyl-D-erythritol + ATP -> 2-phospho-4-(cytidine 5'-diphospho)-2-C-methyl-D-erythritol + ADP + H+  (cytosol)
   Genes: WP_013113501.1

6. 2-C-methyl-D-erythritol 2,4-cyclodiphosphate synthase, EC 4.6.1.12
   2-phospho-4-(cytidine 5'-diphospho)-2-C-methyl-D-erythritol -> 2-C-methyl-D-erythritol 2,4-cyclodiphosphate + CMP  (cytosol)
   Genes: WP_013113416.1

7. 2C-methyl-D-erythritol 2,4 cyclodiphosphate dehydratase
   2-C-methyl-D-erythritol 2,4-cyclodiphosphate + NADH -> 1-hydroxy-2-methyl-2-(E)-butenyl 4-diphosphate + H2O + NAD+  (cytosol)
   Genes: WP_041750127.1

8. 1-hydroxy-2-methyl-2-(E)-butenyl 4-diphosphate reductase (dmpp), EC 1.17.1.2
   H+ + 1-hydroxy-2-methyl-2-(E)-butenyl 4-diphosphate + NADH -> Dimethylallyl diphosphate + H2O + NAD+  (cytosol)
   Genes: WP_013113219.1 or WP_013113347.1

9. Dimethylallyltranstransferase, EC 2.5.1.1
   Dimethylallyl diphosphate + Isopentenyl diphosphate -> Geranyl diphosphate + Diphosphate  (cytosol)
   Genes: WP_013114370.1

10. Geranyltranstransferase, EC 2.5.1.10
   Geranyl diphosphate + Isopentenyl diphosphate -> Farnesyl diphosphate + Diphosphate  (cytosol)
   Genes: WP_013114370.1

11. Octaprenyl pyrophosphate synthase, EC 2.5.1.90
   Farnesyl diphosphate + 5 Isopentenyl diphosphate -> All-trans-Octaprenyl diphosphate + 5 Diphosphate  (cytosol)

12. 1,4-dihydroxy-2-naphthoate octaprenyltransferase
   1,4-Dihydroxy-2-naphthoate + All-trans-Octaprenyl diphosphate -> 2-Demethylmenaquinone 8 + CO2 + H+ + Diphosphate  (cytosol)

13. Undecaprenyl diphosphate synthase, EC 2.5.1, 2.5.1.31, 2.5.1.
   Farnesyl diphosphate + 8 Isopentenyl diphosphate -> 8 Diphosphate + Undecaprenyl diphosphate  (cytosol)
   Genes: WP_013114998.1

14. Isopentenyl-diphosphate D-isomerase, EC 5.3.3.2
   Isopentenyl diphosphate <-> Dimethylallyl diphosphate  (cytosol)
   Genes: WP_008727960.1

15. 1-hydroxy-2-methyl-2-(E)-butenyl 4-diphosphate reductase (ipdp), EC 1.17.1.2
   H+ + 1-hydroxy-2-methyl-2-(E)-butenyl 4-diphosphate + NADH -> H2O + Isopentenyl diphosphate + NAD+  (cytosol)
   Genes: WP_013113219.1 or WP_013113347.1

16. Thiazole phosphate synthesis
   ATP + L-Cysteine + 1-deoxy-D-xylulose 5-phosphate + L-Tyrosine -> 4-Methyl-5-(2-phosphoethyl)-thiazole + L-Alanine + AMP + CO2 + H+ + H2O + Diphosphate + 4-Hydroxy-benzyl alcohol  (cytosol)
   Genes: WP_013115042.1

17. Thiamine-phosphate diphosphorylase, EC 2.5.1.3
   2-Methyl-4-amino-5-hydroxymethylpyrimidine diphosphate + 4-Methyl-5-(2-phosphoethyl)-thiazole + H+ -> Diphosphate + Thiamin monophosphate  (cytosol)
   Genes: WP_013113441.1 or WP_013114103.1

18. Thiamine-phosphate kinase, EC 2.7.4.16
   ATP + Thiamin monophosphate -> ADP + Thiamine diphosphate  (cytosol)
   Genes: WP_013114331.1

19. Acidphosphatase, EC 3.1.3.2
   2 H2O + Thiamine diphosphate -> H+ + 2 Phosphate + Thiamin  (cytosol)

20. Alanine transaminase
   L-Alanine + Pyridoxal 5'-phosphate -> Pyridoxamine 5'-phosphate + Pyruvate  (cytosol)
   Genes: WP_013114723.1

21. Hypothetical enyme, EC 3.1.3.74
   H2O + Pyridoxamine 5'-phosphate -> Phosphate + Pyridoxamine  (cytosol)
   Genes: WP_013113099.1

22. Pyridoxamine kinase, EC 2.7.1.35
   ATP + Pyridoxamine -> ADP + H+ + Pyridoxamine 5'-phosphate  (cytosol)
   Genes: WP_013115160.1

23. Pyridoxamine 5'-phosphate oxidase, EC 1.4.3.5
   H2O + O2 + Pyridoxamine 5'-phosphate -> Hydrogen peroxide + Ammonium + Pyridoxal 5'-phosphate  (cytosol)

24. D-alanine transaminase
   D-Alanine + Pyridoxal 5'-phosphate -> Pyridoxamine 5'-phosphate + Pyruvate  (cytosol)
   Genes: WP_013114723.1

25. Pyridoxal 5-phosphate phosphatase, EC 3.1.3.74
   H2O + Pyridoxal 5'-phosphate -> Phosphate + Pyridoxal  (cytosol)
   Genes: WP_013113099.1 or WP_013114466.1 or WP_013114627.1

26. Pyridoxal kinase, EC 2.7.1.35
   ATP + Pyridoxal -> ADP + H+ + Pyridoxal 5'-phosphate  (cytosol)
   Genes: WP_013115160.1

27. Aspartate 1-decarboxylase, EC 4.1.1.15
   L-Aspartate + H+ -> Beta-Alanine + CO2  (cytosol)
   Genes: WP_013113155.1

28. Pantothenate synthase, EC 6.3.2.1
   Beta-Alanine + ATP + (R)-Pantoate -> AMP + H+ + (R)-Pantothenate + Diphosphate  (cytosol)
   Genes: WP_013114416.1

29. Pantothenate kinase, EC 2.7.1.33
   ATP + (R)-Pantothenate -> D-4'-Phosphopantothenate + ADP + H+  (cytosol)
   Genes: WP_013113544.1

30. Phosphopantothenate-cysteine ligase, EC 6.3.2.5
   D-4'-Phosphopantothenate + CTP + L-Cysteine -> N-((R)-4-Phosphopantothenoyl)-L-cysteine + CMP + H+ + Diphosphate  (cytosol)
   Genes: WP_013114168.1

31. Phosphopantothenoylcysteine decarboxylase, EC 4.1.1.36
   N-((R)-4-Phosphopantothenoyl)-L-cysteine + H+ -> CO2 + Pantetheine 4'-phosphate  (cytosol)
   Genes: WP_013114168.1

32. Pantetheine-phosphate adenylyltransferase, EC 2.7.7.3
   ATP + H+ + Pantetheine 4'-phosphate -> Dephospho-CoA + Diphosphate  (cytosol)
   Genes: WP_013113359.1

33. Dephospho-CoA kinase, EC 2.7.1.24
   ATP + Dephospho-CoA -> ADP + CoA + H+  (cytosol)
   Genes: WP_013114856.1

34. Biotin synthase, EC 2.8.1.6
   Dethiobiotin + 2 Sulfur <-> Biotin + Hydrogen sulfide  (cytosol)
   Genes: WP_013115044.1

35. Biotin synthase, EC 2.8.1.6
   S-Adenosyl-L-methionine + Dethiobiotin + Sulfur -> Biotin + 5'-Deoxyadenosine + H+ + L-Methionine  (cytosol)
   Genes: WP_013114222.1

36. 5'-deoxyadenosine nuclosidase
   5'-Deoxyadenosine + H2O -> 5'-deoxyribose + Adenine  (cytosol)

37. 3,4-Dihydroxy-2-butanone-4-phosphate synthase, EC 4.1.99.12
   D-Ribulose 5-phosphate -> 3,4-dihydroxy-2-butanone 4-phosphate + Formate + H+  (cytosol)
   Genes: WP_013114025.1

38. Riboflavin synthase, EC 2.5.1.78
   4-(1-D-Ribitylamino)-5-aminouracil + 3,4-dihydroxy-2-butanone 4-phosphate -> 6,7-Dimethyl-8-(1-D-ribityl)lumazine + 2 H2O + Phosphate  (cytosol)
   Genes: WP_013113701.1 or WP_013114026.1 or (WP_013113701.1 and WP_013114026.1)

39. Riboflavin synthase, EC 2.5.1.9
   2 6,7-Dimethyl-8-(1-D-ribityl)lumazine -> 4-(1-D-Ribitylamino)-5-aminouracil + Riboflavin  (cytosol)
   Genes: WP_013113701.1 or (WP_013113701.1 and WP_013114026.1)

40. Riboflavin kinase, EC 2.7.1.26
   ATP + Riboflavin -> ADP + FMN + H+  (cytosol)
   Genes: WP_013113160.1

41. FMN adenylyltransferase, EC 2.7.7.2
   ATP + FMN + H+ -> FAD + Diphosphate  (cytosol)
   Genes: WP_013113160.1

42. FMN reductase, EC 1.5.1.42
   FMN + H+ + NADH -> Reduced FMN + NAD+  (cytosol)
   Genes: WP_013113001.1

43. Dihydrofolate reductase, EC 1.5.1.3
   7,8-Dihydrofolate + H+ + NADPH <-> NADP+ + 5,6,7,8-Tetrahydrofolate  (cytosol)
   Genes: WP_013112702.1

44. 1,4-dihydroxy-2-napthoyl-CoA synthase
   H+ + O-Succinylbenzoyl-CoA -> 1,4-dihydroxy-2-napthoyl-CoA + H2O  (cytosol)

45. 1,4-dihydroxy-2-napthoyl-CoA thioesterase
   1,4-dihydroxy-2-napthoyl-CoA + H2O -> CoA + 1,4-Dihydroxy-2-naphthoate + H+  (cytosol)
   Genes: WP_013113358.1

46. FAD reductase, EC 1.5.1.45
   FAD + H+ + NADH -> FADH2 + NAD+  (cytosol)
   Genes: WP_013112591.1

47. GDP diphosphokinase, EC 2.7.6.5
   ATP + GDP -> AMP + H+ + Guanosine 3',5'-bis(diphosphate)  (cytosol)

48. Guanosine-3',5'-bis(diphosphate) 3'-diphosphatase, EC 3.1.7.2
   H2O + Guanosine 3',5'-bis(diphosphate) -> GDP + Diphosphate  (cytosol)
   Genes: WP_013113522.1

49. Glutathione oxidoreductase, EC 1.8.1.7
   Oxidized glutathione + H+ + NADPH <-> 2 Reduced glutathione + NADP+  (cytosol)

50. GTP cyclohydrolase II (25drapp), EC 3.5.4.25
   GTP + 3 H2O -> 2,5-Diamino-6-(ribosylamino)-4-(3H)-pyrimidinone 5'-phosphate + Formate + 2 H+ + Diphosphate  (cytosol)
   Genes: WP_013114025.1

51. Diaminohydroxyphosphoribosylaminopryrimidine deaminase (25drapp), EC 3.5.4.26
   2,5-Diamino-6-(ribosylamino)-4-(3H)-pyrimidinone 5'-phosphate + H+ + H2O -> 5-Amino-6-(5'-phosphoribosylamino)uracil + Ammonium  (cytosol)
   Genes: WP_013114027.1

52. 5-amino-6-(5-phosphoribosylamino)uracil reductase, EC 1.1.1.193
   5-Amino-6-(5'-phosphoribosylamino)uracil + H+ + NADPH -> 5-Amino-6-(5'-phosphoribitylamino)uracil + NADP+  (cytosol)
   Genes: WP_013114027.1 or (WP_013113701.1 and WP_013114026.1)

53. Pyrimidine phosphatase, EC 3.1.3.-
   5-Amino-6-(5'-phosphoribitylamino)uracil + H2O -> 4-(1-D-Ribitylamino)-5-aminouracil + Phosphate  (cytosol)
   Genes: WP_013113701.1 and WP_013114026.1

54. GTP diphosphokinase, EC 2.7.6.5
   ATP + GTP -> AMP + Guanosine 3'-diphosphate 5'-triphosphate + H+  (cytosol)

55. Guanosine 3'-diphosphate 5'-triphosphate 3'-diphosphatase, EC 3.1.7.2
   Guanosine 3'-diphosphate 5'-triphosphate + H2O -> GTP + Diphosphate  (cytosol)
   Genes: WP_013113522.1

56. Hydroxyethylthiazole kinase, EC 2.7.1.50
   4-Methyl-5-(2-hydroxyethyl)-thiazole + ATP -> 4-Methyl-5-(2-phosphoethyl)-thiazole + ADP + H+  (cytosol)
   Genes: WP_013112591.1

57. Hydroxymethylpyrimidine kinase (ATP), EC 2.7.1.49
   4-Amino-5-hydroxymethyl-2-methylpyrimidine + ATP -> 4-Amino-2-methyl-5-phosphomethylpyrimidine + ADP + H+  (cytosol)
   Genes: WP_013113441.1 or WP_013115160.1

58. Phosphomethylpyrimidine kinase, EC 2.7.4.7
   4-Amino-2-methyl-5-phosphomethylpyrimidine + ATP -> 2-Methyl-4-amino-5-hydroxymethylpyrimidine diphosphate + ADP  (cytosol)
   Genes: WP_013113441.1

59. Lipoyl(octanoyl) transferase
   H+ + Octanoyl-ACP (n-C8:0ACP) -> Acyl carrier protein + Octanoate (protein bound)  (cytosol)

60. Lipoate synthase
   [4Fe-4S] iron-sulfur cluster + 2 S-Adenosyl-L-methionine + H+ + NAD+ + Octanoate (protein bound) -> [2Fe-2S] iron-sulfur cluster + 2 5'-Deoxyadenosine + 2 Fe2+ + Lipoate (protein bound) + 2 L-Methionine + NADH  (cytosol)

61. Biotin synthase
   [2Fe-2S] iron-sulfur cluster + S-Adenosyl-L-methionine + Dethiobiotin -> [2Fe-1S] desulfurated iron-sulfur cluster + Biotin + 5'-Deoxyadenosine + H+ + L-Methionine  (cytosol)
   Genes: WP_013114222.1

62. ISC [2Fe-2S] regeneration
   [2Fe-1S] desulfurated iron-sulfur cluster + IscS with bound sulfur + IscU scaffold protein -> 4 H+ + IscS sulfur acceptor protein + IscU with bound [2Fe-2S] cluster  (cytosol)
   Genes: WP_013113214.1 and WP_013113215.1

63. ISC Cysteine desulfuration
   L-Cysteine + IscS sulfur acceptor protein -> L-Alanine + IscS with bound sulfur  (cytosol)
   Genes: WP_013113214.1

64. ISC [2Fe-2S] Synthesis II
   FADH2 + 2 Fe2+ + 2 IscS with bound sulfur + IscU with bound [2Fe-2S] cluster -> FAD + 6 H+ + 2 IscS sulfur acceptor protein + IscU with two bound [2Fe-2S] clusters  (cytosol)
   Genes: WP_013113214.1 and WP_013113215.1

65. ISC [4Fe-4S] Reduction
   FADH2 + 2 H+ + IscU with two bound [2Fe-2S] clusters -> FAD + IscU with bound [4Fe-4S] cluster  (cytosol)
   Genes: WP_013113214.1 and WP_013113215.1

66. ISC [4Fe-4S] Transfer
   4 H+ + IscU with bound [4Fe-4S] cluster -> [4Fe-4S] iron-sulfur cluster + IscU scaffold protein  (cytosol)
   Genes: WP_013113214.1 and WP_013113215.1

67. ISC [2Fe-2S] Transfer
   4 H+ + IscU with bound [2Fe-2S] cluster -> [2Fe-2S] iron-sulfur cluster + IscU scaffold protein  (cytosol)
   Genes: WP_013113214.1 and WP_013113215.1

68. 3-methyl-2-oxobutanoate hydroxymethyltransferase, EC 2.1.2.11
   3-Methyl-2-oxobutanoate + H2O + 5,10-Methylenetetrahydrofolate -> 2-Dehydropantoate + 5,6,7,8-Tetrahydrofolate  (cytosol)

69. 2-dehydropantoate 2-reductase, EC 1.1.1.169
   2-Dehydropantoate + H+ + NADPH -> NADP+ + (R)-Pantoate  (cytosol)
   Genes: WP_013114663.1

70. NAD diphosphatase, EC 3.6.1.9
   H2O + NAD+ -> AMP + 2 H+ + NMN  (cytosol)
   Genes: WP_013113984.1

71. Nicotinamide-nucleotide adenylyltransferase, EC 2.7.7.18
   ATP + H+ + NMN -> NAD+ + Diphosphate  (cytosol)
   Genes: WP_013113018.1 or WP_013113614.1

72. NAD kinase, EC 2.7.1.23
   ATP + NAD+ -> ADP + H+ + NADP+  (cytosol)
   Genes: WP_013115034.1

73. NAD nucleosidase, EC 3.5.1.-
   H2O + NAD+ -> ADPribose + H+ + Nicotinamide  (cytosol)

74. Nicotinamidase, EC 3.5.1.19
   H2O + Nicotinamide -> Nicotinate + Ammonium  (cytosol)
   Genes: WP_013115086.1

75. Nicotinic acid mononucleotide pyrophosphorylase, EC 6.3.4.21
   ATP + H2O + Nicotinate + 5-Phospho-alpha-D-ribose 1-diphosphate -> ADP + Nicotinate D-ribonucleotide + Phosphate + Diphosphate  (cytosol)
   Genes: WP_013114395.1

76. NAD synthase (nh3), EC 6.3.1.5
   ATP + Deamino-NAD+ + Ammonium -> AMP + H+ + NAD+ + Diphosphate  (cytosol)
   Genes: WP_013112636.1

77. Ribosylnicotinamide kinase, EC 2.7.1.22
   ATP + N Ribosylnicotinamide C11H15N2O5 -> ADP + H+ + NMN  (cytosol)
   Genes: WP_013113614.1

78. Pyridoxine 5-phosphate phosphatase, EC 3.1.3.74
   H2O + Pyridoxine 5'-phosphate -> Phosphate + Pyridoxine  (cytosol)
   Genes: WP_013113099.1 or WP_013114627.1

79. Pyridoxine kinase, EC 2.7.1.35
   ATP + Pyridoxine -> ADP + H+ + Pyridoxine 5'-phosphate  (cytosol)
   Genes: WP_013115160.1

Genes: WP_013113013.1, WP_013114723.1, WP_013114027.1, WP_013113701.1, WP_013114026.1, WP_013113155.1, WP_013115044.1, WP_013114222.1, WP_013113501.1, WP_013114025.1, WP_013112702.1, WP_013113358.1, WP_013114370.1, WP_013113219.1, WP_013113347.1, WP_013114856.1, WP_013114663.1, WP_013112643.1, WP_013115010.1, WP_013112591.1, WP_013113160.1, WP_013113001.1, WP_013113522.1, WP_013113441.1, WP_013115160.1, WP_013113099.1, WP_013113214.1, WP_013113215.1, WP_008727960.1, WP_041750127.1, WP_013113416.1, WP_013113605.1, WP_013113984.1, WP_013115034.1, WP_013112636.1, WP_013114395.1, WP_013113018.1, WP_013113614.1, WP_013115086.1, WP_013114416.1, WP_013114627.1, WP_013113544.1, WP_013114168.1, WP_013113359.1, WP_013114466.1, WP_013115042.1, WP_013114331.1, WP_013114103.1, WP_013114998.1